Organism: Deinococcus reticulitermitis. Proteins placed by automatic annotation (unreviewed entries).

Sub-pathway: L-tryptophan from chorismate
Step 1 of 5: anthranilate synthase (EC 4.1.3.27). Genes: trpE (SAMN04488058_103209, A0A1H6VXM8)
  chorismate + L-glutamine = anthranilate + pyruvate + L-glutamate + H(+) [RHEA:21732]
Step 2 of 5: anthranilate phosphoribosyltransferase (EC 2.4.2.18). Genes: trpD (SAMN04488058_103153, A0A1H6VFN4)
  N-(5-phospho-beta-D-ribosyl)anthranilate + diphosphate = 5-phospho-alpha-D-ribose 1-diphosphate + anthranilate [RHEA:11768]
Step 3 of 5: phosphoribosylanthranilate isomerase (EC 5.3.1.24). Genes: trpF (SAMN04488058_102241, A0A1H6UXQ3)
  N-(5-phospho-beta-D-ribosyl)anthranilate = 1-(2-carboxyphenylamino)-1-deoxy-D-ribulose 5-phosphate [RHEA:21540]
Step 4 of 5: indole-3-glycerol-phosphate synthase (EC 4.1.1.48). Genes: SAMN04488058_101397 (A0A1H6SSE5)
  1-(2-carboxyphenylamino)-1-deoxy-D-ribulose 5-phosphate + H(+) = (1S,2R)-1-C-(indol-3-yl)glycerol 3-phosphate + CO2 + H2O [RHEA:23476]
Step 5 of 5: tryptophan synthase (EC 4.2.1.20). Genes: trpB (SAMN04488058_105214, A0A1H6XLW7), trpA (SAMN04488058_105215, A0A1H6XP97)
  (1S,2R)-1-C-(indol-3-yl)glycerol 3-phosphate + L-serine = D-glyceraldehyde 3-phosphate + L-tryptophan + H2O [RHEA:10532]

Pathway: L-tryptophan biosynthesis (amino-acid biosynthesis) in Deinococcus reticulitermitis.
